Pathway: Fanconi anemia pathway - Semicossyphus pulcher (California sheephead)
KEGG pathway spul03460
Organism: Semicossyphus pulcher (California sheephead) (Eukaryotes > Animals > Fishes > other Teleostei)
The steps and any description are KEGG's general ones. This genome's genes are matched to them by orthology.
Class: Genetic Information Processing > Replication and repair

The Fanconi anemia pathway is required for the efficient repair of damaged DNA, especially interstrand cross-links (ICLs). DNA ICL is directly recognized by FANCM and associated proteins, that recruit the FA core complex. The FA core complex monoubiquitinates FANCD2 and FANCI. The monoubiquitinated FANCD2/FANCI becomes an active form and interacts with a series of DNA repair proteins and facilitates downstream repair pathways. Fanconi anemia is caused by mutations in one of at least 13 FA genes and is characterized by congenital growth abnormalities, bone marrow failure and cancer predisposition.

Interactions and regulation (reference wiring, genes placed by orthology)
  The complex of atrip + atr phosphorylates fancm, fancg and fanci.
  fancm binds faap24 and cenps/cenpx.
  faap24 binds telo2.
  telo2 activates atr.
  atr phosphorylates 138593738 [BRCA1].
  The complex of usp1 + 138611359 [WDR48] inhibits fancl.
  The complex of fancm + fancg + fancl + faap100 + cenps/cenpx + fancc + faap24 + hes4/hes1/138611954 [HES1] + fance + fancf ubiquitinates fanci and fancd2.
  fancd2 activates 138597389 [BRCA2] and fan1.
  138597389 [BRCA2] activates rad51.
  fan1 activates the complex of mlh1 + pms2.
  The complex of blm + rmi1 + rmi2 + top3a/top3b binds fancm and rpa1 group (rpa1, rpa2, rpa3, 138594447 [RFA1], 138609452 [RFA2]).
  brip1 binds the complex of palb2 + 138597389 [BRCA2].
  brip1 activates the complex of mlh1 + pms2.
  The complex of palb2 + 138597389 [BRCA2] activates rad51c.

Genes
  rev3l (138611475): DNA polymerase zeta [K02350; EC 2.7.7.7]
  top3a (138604464): DNA topoisomerase III [K03165; EC 5.6.2.1]
  top3b (138610222): DNA topoisomerase III [K03165; EC 5.6.2.1]
  polh (138588686): DNA polymerase eta [K03509; EC 2.7.7.7]
  poli (138610987): DNA polymerase iota [K03510; EC 2.7.7.7]
  polk (138610118): DNA polymerase kappa [K03511; EC 2.7.7.7]
  rev1 (138592230): DNA repair protein REV1 [K03515; EC 2.7.7.-]
  rad51 (138583629): DNA repair protein RAD51 [K04482]
  hes4 (138589703): (RefSeq) hairy-related 9 isoform X1 [K06054]
  hes1 (138607278): (RefSeq) hairy-related 6 [K06054]
  138611954: transcription factor HES-1-like [K06054]
  atr (138590987): serine/threonine-protein kinase ATR [K06640; EC 2.7.11.1]
  138594447: replication protein A 70 kDa DNA-binding subunit-like isoform X1 [K07466]
  rpa1 (138597074): (RefSeq) replication protein A 70 kDa DNA-binding subunit [K07466]
  mlh1 (138605251): DNA mismatch repair protein MLH1 [K08734]
  138597389: breast cancer 2 susceptibility protein [K08775]
  mus81 (138600998): crossover junction endonuclease MUS81 [K08991; EC 3.1.22.-]
  slx4 (138594982): structure-specific endonuclease subunit SLX4 (BTB/POZ domain-containing protein 12) [K10484]
  138593738: breast cancer type 1 susceptibility protein [K10605; EC 2.3.2.27]
  fancl (138588542): E3 ubiquitin-protein ligase FANCL [K10606; EC 2.3.2.27]
  rpa2 (138583781): replication factor A2 [K10739]
  138609452: replication factor A2 [K10739]
  rpa3 (138609238): replication factor A3 [K10740]
  ercc4 (138593804): DNA excision repair protein ERCC-4 [K10848; EC 3.1.-.-]
  ercc1 (138592704): DNA excision repair protein ERCC-1 [K10849]
  pms2 (138593311): DNA mismatch repair protein PMS2 [K10858]
  rad51c (138608209): RAD51-like protein 2 [K10870]
  fancc (138610848): fanconi anemia group C protein [K10890]
  fancd2 (138605914): fanconi anemia group D2 protein [K10891]
  fance (138590169): fanconi anemia group E protein [K10892]
  fancf (138613560): fanconi anemia group F protein [K10893]
  fancg (138610679): fanconi anemia group G protein [K10894]
  fanci (138612903): fanconi anemia group I protein [K10895]
  fancm (138591392): fanconi anemia group M protein [K10896]
  palb2 (138595277): partner and localizer of BRCA2 [K10897]
  faap24 (138613430): fanconi anemia-associated protein [K10898]
  blm (138613129): bloom syndrome protein [K10901; EC 5.6.2.4]
  atrip (138606363): ATR interacting protein [K10905]
  rmi1 (138610596): RecQ-mediated genome instability protein 1 [K10990]
  faap100 (138594003): fanconi anemia core complex 100 kDa subunit [K10993]
  telo2 (138593474): telomere length regulation protein [K11137]
  cenps (138605546): centromere protein S [K11511]
  usp1 (138607450): (RefSeq) ubiquitin carboxyl-terminal hydrolase 1 isoform X1 [K11832; EC 3.4.19.12]
  slx1b (138601028): structure-specific endonuclease subunit SLX1 [K15078; EC 3.6.1.-]
  cenpx (138603043): centromere protein X [K15360]
  138611359: WD repeat-containing protein 48 [K15361]
  brip1 (138604661): fanconi anemia group J protein [K15362; EC 5.6.2.3]
  fan1 (138613172): fanconi-associated nuclease 1 [K15363; EC 3.1.21.-, 3.1.4.1]
  rmi2 (138603121): RecQ-mediated genome instability protein 2 [K15365]
  poln (138601209): DNA polymerase nu [K16618; EC 2.7.7.7]
